Solute transport > carrier-mediated transport > CDF superfamily > CDF family > zinc cation transporter (Zn-CDF)
Spirodela polyrhiza, MapMan bin assignment (MapMan store resource 545)

Identifier: 24.2.9.2.3
Parent bin: Solute transport > carrier-mediated transport > CDF superfamily > CDF family

Genes assigned to this bin (6):
- spipo10g0049200
- spipo11g0036900
- spipo11g0047900
- spipo16g0038500
- spipo16g0038600
- spipo1g0077300
